Gluconeogenesis in Ehrlichia sennetsu str. Miyayama

Class: Carbohydrate biosynthesis. Proteins placed by automatic annotation (unreviewed entries).

Member: triose-phosphate isomerase (EC 5.3.1.1). Genes: tpiA (NSE_0254, Q2GEE9)
  D-glyceraldehyde 3-phosphate = dihydroxyacetone phosphate [RHEA:18585]
